Novobiocin biosynthesis - Corynebacterium testudinoris
KEGG pathway cted00401
Organism: Corynebacterium testudinoris (Prokaryotes > Bacteria > Actinomycetota > Corynebacterium)
Genes are placed on KEGG's reference pathway by orthology. The organism may not use every step.
Class: Metabolism > Biosynthesis of other secondary metabolites

## Reactions
  L-Tyrosine <=> 3-(4-Hydroxyphenyl)pyruvate. L-Tyrosine + 2-Oxoglutarate <=> 3-(4-Hydroxyphenyl)pyruvate + L-Glutamate (R00734, EC 2.6.1.9). Catalysed by histidinol-phosphate aminotransferase: pat (CTEST_00825), hisC (CTEST_08715).
  Prephenate => 3-(4-Hydroxyphenyl)pyruvate. Prephenate + NAD+ <=> 3-(4-Hydroxyphenyl)pyruvate + CO2 + NADH + H+ (R01728, EC 1.3.1.12). Catalysed by prephenate dehydrogenase: tyrA (CTEST_00910).
